Organism: Epilithonimonas hominis. Proteins placed by automatic annotation (unreviewed entries).

Member: phosphatidylglycerol--prolipoprotein diacylglyceryl transferase (EC 2.5.1.145). Genes: lgt (SAMN05421793_1725, A0A1H6MFD1)
  L-cysteinyl-[prolipoprotein] + a 1,2-diacyl-sn-glycero-3-phospho-(1'-sn-glycerol) = an S-1,2-diacyl-sn-glyceryl-L-cysteinyl-[prolipoprotein] + sn-glycerol 1-phosphate + H(+) [RHEA:56712]

Pathway: lipoprotein biosynthesis (diacylglyceryl transfer) (protein modification) in Epilithonimonas hominis.
